Cysteine and methionine metabolism - Mariniplasma anaerobium
KEGG pathway manr00270
Organism: Mariniplasma anaerobium (Prokaryotes > Bacteria > Mycoplasmatota > Mariniplasma)
The steps and any description are KEGG's general ones. This genome's genes are matched to them by orthology.
Class: Metabolism > Amino acid metabolism

[Cysteine biosynthesis, serine => cysteine (module M00021, complete in this genome)]
(1) L-Serine <=> O-Acetyl-L-serine. L-Serine + Acetyl-CoA <=> O-Acetyl-L-serine + CoA (R00586, EC 2.3.1.30). Catalysed by serine O-acetyltransferase: cysE (MPAN_004270).
(2) O-Acetyl-L-serine + Hydrogen sulfide => L-Cysteine. O-Acetyl-L-serine + Hydrogen sulfide <=> L-Cysteine + Acetate (R00897, EC 2.5.1.47). Catalysed by cysteine synthase: MPAN_004260.

[Methionine degradation (module M00035, partly present)]
(1) L-Methionine => S-Adenosyl-L-methionine. Orthophosphate + Diphosphate + S-Adenosyl-L-methionine <=> ATP + L-Methionine + H2O (R00177, EC 2.5.1.6). Catalysed by S-adenosylmethionine synthetase: metK_1 (MPAN_010250), metK_2 (MPAN_012320).
(2) S-Adenosyl-L-methionine => S-Adenosyl-L-homocysteine. S-Adenosyl-L-methionine + DNA cytosine <=> S-Adenosyl-L-homocysteine + 5-Methylcytosine in DNA (R04858, EC 2.1.1.37). Catalysed by DNA (cytosine-5)-methyltransferase 1: MPAN_005970.
(3) S-Adenosyl-L-homocysteine => L-Homocysteine. Reaction R00192. No gene is listed for this step.
(4) L-Serine + L-Homocysteine => L-Cystathionine. Reaction R01290. No gene is listed for this step.

[Further reactions]
  5'-Methylthioadenosine => 5-Methylthio-D-ribose. 5'-Methylthioadenosine + H2O <=> Adenine + 5-Methylthio-D-ribose (R01401, EC 3.2.2.9). Catalysed by adenosylhomocysteine nucleosidase: pfs (MPAN_014100).
  S-Adenosyl-L-homocysteine => S-Ribosyl-L-homocysteine. S-Adenosyl-L-homocysteine + H2O <=> S-Ribosyl-L-homocysteine + Adenine (R00194, EC 3.2.2.9). Catalysed by adenosylhomocysteine nucleosidase: pfs.
  2-Oxobutanoate <=> (S)-2-Aminobutanoate. (S)-2-Aminobutanoate + 2-Oxoglutarate <=> 2-Oxobutanoate + L-Glutamate (R10991, EC 2.6.1.42). Catalysed by branched-chain amino acid aminotransferase: ilvE (MPAN_009620).
  Mercaptopyruvate => 3-Mercaptolactate. 3-Mercaptolactate + NAD+ <=> Mercaptopyruvate + NADH + H+ (R03104, EC 1.1.1.27). Catalysed by L-lactate dehydrogenase: ldh2 (MPAN_007900).
  L-Serine => Dehydroalanine. L-Serine <=> Dehydroalanine + H2O (R00590, EC 4.3.1.17). Catalysed by L-serine dehydratase: MPAN_004180.
  O-Phospho-L-serine <=> 3-Phosphonooxypyruvate. O-Phospho-L-serine + 2-Oxoglutarate <=> 3-Phosphonooxypyruvate + L-Glutamate (R04173, EC 2.6.1.52). Catalysed by phosphoserine aminotransferase: MPAN_015230.
  3-Phosphonooxypyruvate <=> 3-Phospho-D-glycerate. 3-Phospho-D-glycerate + NAD+ <=> 3-Phosphonooxypyruvate + NADH + H+ (R01513, EC 1.1.1.95). Catalysed by D-3-phosphoglycerate dehydrogenase / 2-oxoglutarate reductase: MPAN_015240.
  O-Phospho-L-serine => L-Cysteine. O-Phospho-L-serine + Hydrogen sulfide <=> L-Cysteine + Orthophosphate (R07274, EC 2.5.1.47). Catalysed by cysteine synthase: MPAN_004260.
  L-Methionine S-oxide => L-Methionine. L-Methionine + Thioredoxin disulfide + H2O <=> L-Methionine S-oxide + Thioredoxin (R02025, EC 1.8.4.14). Catalysed by L-methionine (R)-S-oxide reductase: MPAN_014560.

[Modules complete in this genome]
  Cysteine biosynthesis, serine => cysteine (M00021)
